Inositol phosphate metabolism - Salpingoeca rosetta
KEGG pathway sre00562
Organism: Salpingoeca rosetta (Eukaryotes > Protists > other Opisthokonta > Choanoflagellates)
The steps and any description are KEGG's general ones. This genome's genes are matched to them by orthology.
Class: Metabolism > Carbohydrate metabolism

Inositol phosphate metabolism, PI=> PIP2 => Ins(1,4,5)P3 => Ins(1,3,4,5)P4 (module M00130, complete in this genome):
1) 1-Phosphatidyl-D-myo-inositol => 1-Phosphatidyl-1D-myo-inositol 4-phosphate. ATP + 1-Phosphatidyl-D-myo-inositol <=> ADP + 1-Phosphatidyl-1D-myo-inositol 4-phosphate (R03361, EC 2.7.1.67). Catalysed by phosphatidylinositol 4-kinase A: PTSG_05114; phosphatidylinositol 4-kinase type 2: PTSG_09381; phosphatidylinositol 4-kinase B: PTSG_11029.
2) 1-Phosphatidyl-1D-myo-inositol 4-phosphate => 1-Phosphatidyl-D-myo-inositol 4,5-bisphosphate. ATP + 1-Phosphatidyl-1D-myo-inositol 4-phosphate <=> ADP + 1-Phosphatidyl-D-myo-inositol 4,5-bisphosphate (R03469, EC 2.7.1.68). Catalysed by 1-phosphatidylinositol-4-phosphate 5-kinase: PTSG_01192, PTSG_02412, PTSG_10376.
3) 1-Phosphatidyl-D-myo-inositol 4,5-bisphosphate => D-myo-Inositol 1,4,5-trisphosphate. 1-Phosphatidyl-D-myo-inositol 4,5-bisphosphate + H2O <=> D-myo-Inositol 1,4,5-trisphosphate + 1,2-Diacyl-sn-glycerol (R03435, EC 3.1.4.11). Catalysed by phosphatidylinositol phospholipase C, delta: PTSG_02362.
4) D-myo-Inositol 1,4,5-trisphosphate => 1D-myo-Inositol 1,3,4,5-tetrakisphosphate. ATP + D-myo-Inositol 1,4,5-trisphosphate <=> ADP + 1D-myo-Inositol 1,3,4,5-tetrakisphosphate (R03433, EC 2.7.1.127). Catalysed by 1D-myo-inositol-triphosphate 3-kinase: PTSG_02155.

Further reactions:
1-Phosphatidyl-D-myo-inositol => 1-Phosphatidyl-1D-myo-inositol 3-phosphate. ATP + 1-Phosphatidyl-D-myo-inositol <=> ADP + 1-Phosphatidyl-1D-myo-inositol 3-phosphate (R03362, EC 2.7.1.137). Catalysed by phosphatidylinositol 3-kinase: PTSG_12885.
1-Phosphatidyl-D-myo-inositol 4,5-bisphosphate => 1-Phosphatidyl-1D-myo-inositol 4-phosphate. 1-Phosphatidyl-D-myo-inositol 4,5-bisphosphate + H2O <=> 1-Phosphatidyl-1D-myo-inositol 4-phosphate + Orthophosphate (R04404, EC 3.1.3.36). Catalysed by inositol polyphosphate 5-phosphatase INPP5B/F: PTSG_02873; inositol polyphosphate 5-phosphatase INPP5E: PTSG_12561; synaptojanin: PTSG_08619.
1-Phosphatidyl-1D-myo-inositol 3,5-bisphosphate => 1-Phosphatidyl-1D-myo-inositol 5-phosphate. 1-Phosphatidyl-1D-myo-inositol 3,5-bisphosphate + H2O <=> 1-Phosphatidyl-1D-myo-inositol 5-phosphate + Orthophosphate (R10928, EC 3.1.3.95). Catalysed by myotubularin-related protein 1/2: PTSG_09234; myotubularin-related protein 6/7/8: PTSG_01664; myotubularin-related protein 14: PTSG_05869.
Phosphatidylinositol-3,4,5-trisphosphate => 1-Phosphatidyl-1D-myo-inositol 3,4-bisphosphate. Phosphatidylinositol-3,4,5-trisphosphate + H2O <=> 1-Phosphatidyl-1D-myo-inositol 3,4-bisphosphate + Orthophosphate (R09827, EC 3.1.3.36). Catalysed by inositol polyphosphate 5-phosphatase INPP5B/F: PTSG_02873; inositol polyphosphate 5-phosphatase INPP5E: PTSG_12561; synaptojanin: PTSG_08619.
1-Phosphatidyl-1D-myo-inositol 4-phosphate => 1-Phosphatidyl-D-myo-inositol. 1-Phosphatidyl-1D-myo-inositol 4-phosphate + H2O <=> 1-Phosphatidyl-D-myo-inositol + Orthophosphate (R11680, EC 3.1.3.-). Catalysed by phosphatidylinositol 4-phosphatase: PTSG_06567.

Other genes on the map:
PTSG_09606: phospholipase

Modules complete in this genome:
Inositol phosphate metabolism, PI=> PIP2 => Ins(1,4,5)P3 => Ins(1,3,4,5)P4 (M00130)
